Prephenate biosynthesis in Kandleria vitulina DSM 20405

Class: Metabolic intermediate biosynthesis. Proteins placed by automatic annotation (unreviewed entries).

Sub-pathway: prephenate from chorismate
Step 1 of 1: chorismate mutase (EC 5.4.99.5); prephenate dehydratase (EC 4.2.1.51). Genes: IV49_GL001450 (A0A0R2HLJ4)
  chorismate = prephenate [RHEA:13897]
  prephenate + H(+) = 3-phenylpyruvate + CO2 + H2O [RHEA:21648]
